Melanogenesis - Mesitornis unicolor (brown roatelo)
KEGG pathway mui04916
Organism: Mesitornis unicolor (brown roatelo) (Eukaryotes > Animals > Birds > other Neoaves)
Derived from the reference map by orthology, which does not show that the pathway is active here.
Class: Organismal Systems > Endocrine system

[Interactions and regulation (reference wiring, genes placed by orthology)]
- POMC activates MC1R.
- MC1R activates 104544162 [GNAS].
- 104544162 [GNAS] activates ADCY1 group (ADCY1, ADCY7, ADCY8, ADCY9).
- WNT4 group (WNT4, WNT5B, WNT5A, WNT6, WNT7A, WNT7B, WNT8B, WNT8A, WNT9A, WNT9B, WNT16, 104541336 [WNT2], 104547664 [WNT3], 104548339 [WNT3], 104535086 [WNT10], 104535449 [WNT11], 104546920 [WNT11]) activates FZD2 group (FZD2, FZD3, FZD4, FZD5, FZD6, FZD9, FZD10, 104547822 [FZD1_7], 104533547 [FZD1_7]) by phosphorylation.
- FZD2 group activates GNAO1 by phosphorylation.
- GNAO1 activates DVL1/104547346 [DVL] by phosphorylation.
- DVL1/104547346 [DVL] inhibits 104538329 [GSK3B].
- 104538329 [GSK3B] inhibits CTNNB1 by phosphorylation.
- CTNNB1 activates TCF7L2/LEF1/104543267 [TCF7].
- TCF7L2/LEF1/104543267 [TCF7] induces expression of MITF.
- ASIP inhibits MC1R.
- 104548588 [PKA] activates the complex of CREBBP/EP300 + CREB1 group (CREB1, CREB3L2, CREB3L1, CREB3, 104537121 [CREB3]) by phosphorylation.
- The complex of CREBBP/EP300 + CREB1 group induces expression of MITF.
- 104548027 [KITLG] activates KIT.
- KIT activates KRAS/NRAS/104544529 [HRAS].
- KRAS/NRAS/104544529 [HRAS] activates RAF1.
- RAF1 activates MAP2K1/MAP2K2 by phosphorylation.
- MAP2K1/MAP2K2 activates 104534766 [ERK] by phosphorylation.
- 104534766 [ERK] activates MITF by phosphorylation.
- MITF induces expression of TYR, TYRP1 and DCT.
- EDN1 activates EDNRB/104541356 [EDNRB].
- EDNRB/104541356 [EDNRB] activates GNAO1 group (GNAO1, 104544680 [GNAI], 104538487 [GNAI], 104538670 [GNAI]).
- GNAO1 group activates PLCB4.
- PLCB4 is linked to CALML4 group (CALML4, 104535436 [CALM], 104536354 [CALM], 104535609 [CALM]) via Calcium cation.
- PLCB4 is linked to 104547069 [PRKCA] via Diacylglycerol.
- CALML4 group activates CAMK2A/104538140 [CAMK2]/104543446 [CAMK2].
- 104547069 [PRKCA] acts indirectly on 104548588 [PKA].

[Genes]
- POMC (104536626): pro-opiomelanocortin [K05228]
- ASIP (104534634): LOW QUALITY PROTEIN: agouti-signaling protein [K08725]
- MC1R (104536218): LOW QUALITY PROTEIN: melanocyte-stimulating hormone receptor [K04199]
- 104544162: guanine nucleotide-binding protein G(s) subunit alpha [K04632]
- ADCY1 (104547636): adenylate cyclase type 1 [K08041; EC 4.6.1.1]
- ADCY7 (104533950): adenylate cyclase type 7 [K08047; EC 4.6.1.1]
- ADCY8 (104548250): adenylate cyclase type 8 [K08048; EC 4.6.1.1]
- ADCY9 (104544861): adenylate cyclase type 9 [K08049; EC 4.6.1.1]
- 104548588: cAMP-dependent protein kinase catalytic subunit beta isoform X1 [K04345; EC 2.7.11.11]
- CREB1 (104547803): cyclic AMP-responsive element-binding protein 1 isoform X1 [K05870]
- CREB3L2 (104545495): cyclic AMP-responsive element-binding protein 3-like protein 2 [K09048]
- CREB3L1 (104546916): cyclic AMP-responsive element-binding protein 3-like protein 1 [K09048]
- CREB3 (104547771): cyclic AMP-responsive element-binding protein 3 [K09048]
- 104537121: LOW QUALITY PROTEIN: cyclic AMP-responsive element-binding protein 3-like protein 3 [K09048]
- CREBBP (104541933): CREB-binding protein [K04498; EC 2.3.1.48]
- EP300 (104543391): LOW QUALITY PROTEIN: histone acetyltransferase p300 [K04498; EC 2.3.1.48]
- MITF (104544297): microphthalmia-associated transcription factor isoform X1 [K09455]
- 104541336: protein Wnt-2b [K00182]
- 104547664: LOW QUALITY PROTEIN: proto-oncogene Wnt-3-like [K00312]
- 104548339: protein Wnt-3a [K00312]
- WNT4 (104545954): protein Wnt-4 [K00408]
- WNT5B (104542741): LOW QUALITY PROTEIN: protein Wnt-5b [K00444]
- WNT5A (104537669): LOW QUALITY PROTEIN: protein Wnt-5a [K00444]
- WNT6 (104545872): protein Wnt-6 [K00445]
- WNT7A (104541391): protein Wnt-7a [K00572]
- WNT7B (104547211): protein Wnt-7b [K00572]
- WNT8B (104548491): protein Wnt-8b [K00714]
- WNT8A (104534802): protein Wnt-8a [K00714]
- WNT9A (104547032): protein Wnt-9a [K01064]
- WNT9B (104542812): protein Wnt-9b [K01064]
- 104535086: protein Wnt-10a-like [K01357]
- 104535449: protein Wnt-11 [K01384]
- 104546920: protein Wnt-11b-like [K01384]
- WNT16 (104538522): protein Wnt-16 [K01558]
- 104547822: frizzled-1 [K02432]
- 104533547: frizzled-7 [K02432]
- FZD2 (104546212): frizzled-2 [K02235]
- FZD3 (104547830): frizzled-3 [K02329]
- FZD4 (104535348): frizzled-4 [K02354]
- FZD5 (104534659): frizzled-5 [K02375]
- FZD6 (104534458): frizzled-6 [K02376]
- FZD9 (104545151): frizzled-9 [K02842]
- FZD10 (104540854): frizzled-10 [K02842]
- GNAO1 (104537195): guanine nucleotide-binding protein G(o) subunit alpha [K04534]
- DVL1 (104546647): segment polarity protein dishevelled homolog DVL-1 [K02353]
- 104547346: LOW QUALITY PROTEIN: segment polarity protein dishevelled homolog DVL-3-like [K02353]
- 104538329: glycogen synthase kinase-3 beta [K03083; EC 2.7.11.26]
- CTNNB1 (104542983): catenin beta-1 [K02105]
- 104543267: lymphoid enhancer-binding factor 1-like [K02620]
- TCF7L2 (104548075): transcription factor 7-like 2 [K04491]
- LEF1 (104543451): lymphoid enhancer-binding factor 1 [K04492]
- 104548027: kit ligand-like [K05461]
- KIT (104544230): mast/stem cell growth factor receptor Kit [K05091; EC 2.7.10.1]
- 104544529: GTPase HRas [K02833]
- KRAS (104537075): GTPase KRas isoform X1 [K07827]
- NRAS (104535039): GTPase NRas [K07828]
- RAF1 (104541372): RAF proto-oncogene serine/threonine-protein kinase isoform X1 [K04366; EC 2.7.11.1]
- MAP2K1 (104546901): dual specificity mitogen-activated protein kinase kinase 1 [K04368; EC 2.7.12.2]
- MAP2K2 (104540075): dual specificity mitogen-activated protein kinase kinase 2 [K04369; EC 2.7.12.2]
- 104534766: mitogen-activated protein kinase 1 [K04371; EC 2.7.11.24]
- TYR (104539276): tyrosinase [K00505; EC 1.14.18.1]
- TYRP1 (104534633): 5,6-dihydroxyindole-2-carboxylic acid oxidase [K00506; EC 1.14.18.-]
- DCT (104543271): L-dopachrome tautomerase [K01827; EC 5.3.3.12]
- EDN1 (104538324): endothelin-1 [K16366]
- 104541356: endothelin B receptor-like [K04198]
- EDNRB (104542444): endothelin B receptor [K04198]
- 104544680: guanine nucleotide-binding protein G(k) subunit alpha [K04630]
- 104538487: guanine nucleotide-binding protein G(i) subunit alpha-2 [K04630]
- 104538670: guanine nucleotide-binding protein G(i) subunit alpha-1 [K04630]
- PLCB4 (104545723): 1-phosphatidylinositol 4,5-bisphosphate phosphodiesterase beta-4 [K05858; EC 3.1.4.11]
- 104535436: calmodulin-like [K02183]
- CALML4 (104541620): calmodulin-like protein 4 [K02183]
- 104536354: calmodulin, striated muscle [K02183]
- 104535609: calmodulin-A [K02183]
- 104538140: calcium/calmodulin-dependent protein kinase type II subunit gamma [K04515; EC 2.7.11.17]
- CAMK2A (104537205): calcium/calmodulin-dependent protein kinase type II subunit alpha isoform X1 [K04515; EC 2.7.11.17]
- 104543446: calcium/calmodulin-dependent protein kinase type II subunit delta [K04515; EC 2.7.11.17]
- 104547069: protein kinase C alpha type [K02677; EC 2.7.11.13]
